Pectin degradation in Vibrio xiamenensis

Class: Glycan metabolism. Proteins placed by automatic annotation (unreviewed entries).

Sub-pathway: 2-dehydro-3-deoxy-D-gluconate from pectin
Step 1 of 5: pectinesterase (EC 3.1.1.11). Genes: SAMN04488136_103142 (A0A1G7XHM8)
  [(1->4)-alpha-D-galacturonosyl methyl ester](n) + n H2O = [(1->4)-alpha-D-galacturonosyl](n) + n methanol + n H(+) [RHEA:22380]
Step 4 of 5: 5-dehydro-4-deoxy-D-glucuronate isomerase (EC 5.3.1.17). Genes: kduI (SAMN04488136_13268, A0A1G8FUS2)
  5-dehydro-4-deoxy-D-glucuronate = 3-deoxy-D-glycero-2,5-hexodiulosonate [RHEA:23896]
